AGORA2 Bacteroides fragilis ERR1204056: Cholesterol metabolism
Organism: Bacteroides fragilis ERR1204056
4 reactions and 3 genes.

reaction | equation | compartment | EC | gene rule | PMID
DMATT: Dimethylallyltranstransferase | Dimethylallyl diphosphate + Isopentenyl diphosphate → Geranyl diphosphate + Diphosphate | cytosol | 2.5.1.1 | ERR1204056.contigs.RAST.CDS.3965 and unknown genes | -
GRTT: Geranyltranstransferase | Geranyl diphosphate + Isopentenyl diphosphate → Farnesyl diphosphate + Diphosphate | cytosol | 2.5.1.10 | ERR1204056.contigs.RAST.CDS.3965 and unknown genes | -
FRTT: Farnesyltranstransferase | Farnesyl diphosphate + Isopentenyl diphosphate → 2-trans,6-trans,10-trans-geranylgeranyl diphosphate(3-) + Diphosphate | cytosol | 2.5.1.29 | ERR1204056.contigs.RAST.CDS.3965 | -
FT: Farnesyltranstransferase (Trans, Trans, Cis-Geranylgeranyl Diphosphate-Generating) | Farnesyl diphosphate + Isopentenyl diphosphate → Diphosphate + trans,trans,cis-Geranylgeranyl diphosphate | cytosol | 2.5.1.- | ERR1204056.contigs.RAST.CDS.2364 or ERR1204056.contigs.RAST.CDS.4244 | -

Genes: ERR1204056.contigs.RAST.CDS.3965, ERR1204056.contigs.RAST.CDS.2364, ERR1204056.contigs.RAST.CDS.4244